Organism: Cellulomonas flavigena DSM 20109. Proteins placed by automatic annotation (unreviewed entries).

Member: coproporphyrin ferrochelatase (EC 4.99.1.9). Genes: cpfC (Cfla_2407, D5UHH6)
  Fe-coproporphyrin III + 2 H(+) = coproporphyrin III + Fe(2+) [RHEA:49572]

Pathway: protoheme biosynthesis (porphyrin-containing compound metabolism) in Cellulomonas flavigena DSM 20109.
